A KEGG organism pathway
Organism: Etheostoma cragini (Arkansas darter) (Eukaryotes > Animals > Fishes > other Teleostei)
Projected from a reference pathway through KEGG orthologs, so not all of it need apply to this organism.

Reactions
1D-myo-Inositol 3-phosphate => myo-Inositol. 1D-myo-Inositol 3-phosphate + H2O <=> myo-Inositol + Orthophosphate (R01187, EC 3.1.3.25). Catalysed by myo-inositol-1(or 4)-monophosphatase: 117937834, 117937839, impa1 (117954788).
1-Phosphatidyl-D-myo-inositol => 1,2-Diacyl-sn-glycerol + Inositol 1-phosphate. 1-Phosphatidyl-D-myo-inositol + H2O <=> Inositol 1-phosphate + 1,2-Diacyl-sn-glycerol (R03332, EC 3.1.4.11). Catalysed by phosphatidylinositol phospholipase C, gamma-1: plcg1 (117947430), 117949908; phosphatidylinositol phospholipase C, delta: 117937390, plcd1a (117937589), 117939126, 117952975, plcd1b (117954685), 117958414; phosphatidylinositol phospholipase C, beta: plcb3 (117934662), plcb2 (117935601), 117960525, plcb1l (117961090), 117961882; phosphatidylinositol phospholipase C, gamma-2: plcg2 (117948801); phosphatidylinositol phospholipase C, epsilon: plce1 (117937117); phosphatidylinositol phospholipase C, zeta: 117949794.
Inositol 1-phosphate => myo-Inositol. Inositol 1-phosphate + H2O <=> myo-Inositol + Orthophosphate (R01185, EC 3.1.3.25). Catalysed by myo-inositol-1(or 4)-monophosphatase: 117937834, 117937839, impa1.
1,2-Diacyl-sn-glycerol => Phosphatidate. ATP + 1,2-Diacyl-sn-glycerol <=> ADP + Phosphatidate (R02240, EC 2.7.1.107). Catalysed by diacylglycerol kinase (ATP): si:dkey-172j4.3 (117934994), dgki (117938899), dgkza (117939454), 117940335, dgkab (117943406), dgkb (117945831), dgkaa (117947933), dgkh (117953085), dgkg (117953091), dgke (117956262).
Phosphatidate => CDP-diacylglycerol. CTP + Phosphatidate <=> Diphosphate + CDP-diacylglycerol (R01799, EC 2.7.7.41). Catalysed by phosphatidate cytidylyltransferase: cds2 (117944321), cds1 (117945418).
1-Phosphatidyl-D-myo-inositol => 1-Phosphatidyl-1D-myo-inositol 4-phosphate. ATP + 1-Phosphatidyl-D-myo-inositol <=> ADP + 1-Phosphatidyl-1D-myo-inositol 4-phosphate (R03361, EC 2.7.1.67). Catalysed by phosphatidylinositol 4-kinase A: pi4kab (117945471), pi4kaa (117959118); phosphatidylinositol 4-kinase type 2: pi4k2b (117951337), pi4k2a (117959087); phosphatidylinositol 4-kinase B: 117957221.
1-Phosphatidyl-1D-myo-inositol 4-phosphate => 1-Phosphatidyl-D-myo-inositol 4,5-bisphosphate. ATP + 1-Phosphatidyl-1D-myo-inositol 4-phosphate <=> ADP + 1-Phosphatidyl-D-myo-inositol 4,5-bisphosphate (R03469, EC 2.7.1.68). Catalysed by 1-phosphatidylinositol-4-phosphate 5-kinase: pip5k1bb (117945205), 117946834, pip5k1ca (117950201), 117953869, 117957181, pip5k1ba (117958837).
1-Phosphatidyl-D-myo-inositol 4,5-bisphosphate => D-myo-Inositol 1,4,5-trisphosphate + 1,2-Diacyl-sn-glycerol. 1-Phosphatidyl-D-myo-inositol 4,5-bisphosphate + H2O <=> D-myo-Inositol 1,4,5-trisphosphate + 1,2-Diacyl-sn-glycerol (R03435, EC 3.1.4.11). Catalysed by phosphatidylinositol phospholipase C, gamma-1: plcg1, 117949908; phosphatidylinositol phospholipase C, delta: 117937390, plcd1a, 117939126, 117952975, plcd1b, 117958414; phosphatidylinositol phospholipase C, beta: plcb3, plcb2, 117960525, plcb1l, 117961882; phosphatidylinositol phospholipase C, gamma-2: plcg2; phosphatidylinositol phospholipase C, epsilon: plce1; phosphatidylinositol phospholipase C, zeta: 117949794.
D-myo-Inositol 1,4,5-trisphosphate => 1D-myo-Inositol 1,4-bisphosphate. D-myo-Inositol 1,4,5-trisphosphate + H2O <=> 1D-myo-Inositol 1,4-bisphosphate + Orthophosphate (R03394, EC 3.1.3.56). Catalysed by inositol polyphosphate 5-phosphatase INPP5A: inpp5l (117944251), inpp5a (117960395).
1D-myo-Inositol 1,4-bisphosphate => myo-Inositol 4-phosphate. 1D-myo-Inositol 1,3,4-trisphosphate + H2O <=> D-myo-Inositol 3,4-bisphosphate + Orthophosphate (R03427, EC 3.1.3.57). Catalysed by inositol polyphosphate 1-phosphatase: inpp1 (117944008).
myo-Inositol 4-phosphate => myo-Inositol. myo-Inositol 4-phosphate + H2O <=> myo-Inositol + Orthophosphate (R01186, EC 3.1.3.25). Catalysed by myo-inositol-1(or 4)-monophosphatase: 117937834, 117937839, impa1.
D-myo-Inositol 1,4,5-trisphosphate => 1D-myo-Inositol 1,3,4,5-tetrakisphosphate. ATP + D-myo-Inositol 1,4,5-trisphosphate <=> ADP + 1D-myo-Inositol 1,3,4,5-tetrakisphosphate (R03433, EC 2.7.1.127). Catalysed by 1D-myo-inositol-triphosphate 3-kinase: itpka (117936051), 117941857, si:ch73-22a13.3 (117951657), itpkca (117955050), itpkb (117961511).
1D-myo-Inositol 1,3,4,5-tetrakisphosphate => 1D-myo-Inositol 1,3,4-trisphosphate. 1D-myo-Inositol 1,3,4,5-tetrakisphosphate + H2O <=> 1D-myo-Inositol 1,3,4-trisphosphate + Orthophosphate (R03430, EC 3.1.3.56). Catalysed by inositol polyphosphate 5-phosphatase INPP5A: inpp5l, inpp5a.
1D-myo-Inositol 1,3,4-trisphosphate => D-myo-Inositol 3,4-bisphosphate. 1D-myo-Inositol 1,4-bisphosphate + H2O <=> myo-Inositol 4-phosphate + Orthophosphate (R03393, EC 3.1.3.57). Catalysed by inositol polyphosphate 1-phosphatase: inpp1.
1D-myo-Inositol 1,3,4-trisphosphate => 1D-myo-Inositol 1,3,4,6-tetrakisphosphate. ATP + 1D-myo-Inositol 1,3,4-trisphosphate <=> ADP + 1D-myo-Inositol 1,3,4,6-tetrakisphosphate (R03429, EC 2.7.1.159). Catalysed by inositol-1,3,4-trisphosphate 5/6-kinase / inositol-tetrakisphosphate 1-kinase: itpk1b (117936056), 117942589.
1D-myo-Inositol 1,3,4,6-tetrakisphosphate => 1D-myo-Inositol 1,3,4,5,6-pentakisphosphate. ATP + 1D-myo-Inositol 1,3,4,6-tetrakisphosphate <=> ADP + 1D-myo-Inositol 1,3,4,5,6-pentakisphosphate (R03478, EC 2.7.1.140). Catalysed by inositol-polyphosphate multikinase: ipmkb (117936754).
1D-myo-Inositol 1,3,4,5,6-pentakisphosphate => Phytic acid. Phytic acid + ADP <=> 1D-myo-Inositol 1,3,4,5,6-pentakisphosphate + ATP (R05202, EC 2.7.1.158). Catalysed by inositol-pentakisphosphate 2-kinase: ippk (117943067).
Phytic acid => 1-Diphosinositol pentakisphosphate. ATP + Phytic acid <=> ADP + 1-Diphosinositol pentakisphosphate (R05799, EC 2.7.4.24). Catalysed by inositol-hexakisphosphate/diphosphoinositol-pentakisphosphate 1-kinase: ppip5k1b (117949352), ppip5k1a (117961894).
1-Diphosinositol pentakisphosphate => 1D-myo-Inositol 1,5-bis(diphosphate) 2,3,4,6-tetrakisphosphate. ATP + 1-Diphosinositol pentakisphosphate <=> ADP + 1D-myo-Inositol 1,5-bis(diphosphate) 2,3,4,6-tetrakisphosphate (R10548, EC 2.7.4.21). Catalysed by inositol-hexakisphosphate 5-kinase: 117942746, ip6k2b (117943613), ip6k1 (117943711).
Phytic acid => 5-PP-InsP5. ATP + Phytic acid <=> ADP + 5-PP-InsP5 (R09087, EC 2.7.4.21). Catalysed by inositol-hexakisphosphate 5-kinase: 117942746, ip6k2b, ip6k1.
5-PP-InsP5 => 1D-myo-Inositol 1,5-bis(diphosphate) 2,3,4,6-tetrakisphosphate. ATP + 5-PP-InsP5 <=> ADP + 1D-myo-Inositol 1,5-bis(diphosphate) 2,3,4,6-tetrakisphosphate (R08964, EC 2.7.4.24). Catalysed by inositol-hexakisphosphate/diphosphoinositol-pentakisphosphate 1-kinase: ppip5k1b, ppip5k1a.
1D-myo-Inositol 1,3,4-trisphosphate => D-myo-Inositol 1,3-bisphosphate. 1D-myo-Inositol 1,3,4-trisphosphate + H2O <=> D-myo-Inositol 1,3-bisphosphate + Orthophosphate (R10950, EC 3.1.3.66). Catalysed by inositol polyphosphate-4-phosphatase: inpp4ab (117939685), inpp4aa (117953343), inpp4b (117956396).
D-myo-Inositol 1,3-bisphosphate => Inositol 1-phosphate. D-myo-Inositol 1,3-bisphosphate + H2O <=> Inositol 1-phosphate + Orthophosphate (R03330, EC 3.1.3.64). Catalysed by myotubularin: mtm1 (117934776).
1D-myo-Inositol 1,3,4,5-tetrakisphosphate => 1D-myo-Inositol 1,3,4,5,6-pentakisphosphate. ATP + 1D-myo-Inositol 1,3,4,5-tetrakisphosphate <=> ADP + 1D-myo-Inositol 1,3,4,5,6-pentakisphosphate (R10953, EC 2.7.1.151). Catalysed by inositol-polyphosphate multikinase: ipmkb.
D-myo-Inositol 1,4,5-trisphosphate => 1D-myo-Inositol 1,4,5,6-tetrakisphosphate. ATP + D-myo-Inositol 1,4,5-trisphosphate <=> ADP + 1D-myo-Inositol 1,4,5,6-tetrakisphosphate (R05800, EC 2.7.1.151). Catalysed by inositol-polyphosphate multikinase: ipmkb.
1D-myo-Inositol 1,4,5,6-tetrakisphosphate => 1D-myo-Inositol 1,3,4,5,6-pentakisphosphate. ATP + 1D-myo-Inositol 1,4,5,6-tetrakisphosphate <=> ADP + 1D-myo-Inositol 1,3,4,5,6-pentakisphosphate (R05801, EC 2.7.1.151). Catalysed by inositol-polyphosphate multikinase: ipmkb.
1-Phosphatidyl-D-myo-inositol 4,5-bisphosphate => 1-Phosphatidyl-1D-myo-inositol 4-phosphate. 1-Phosphatidyl-D-myo-inositol 4,5-bisphosphate + H2O <=> 1-Phosphatidyl-1D-myo-inositol 4-phosphate + Orthophosphate (R04404, EC 3.1.3.36). Catalysed by inositol polyphosphate 5-phosphatase INPP5B/F: inpp5b (117946469), ocrl (117951732); inositol polyphosphate 5-phosphatase INPP5E: inpp5e (117944742); synaptojanin: synj1 (117956163).
1-Phosphatidyl-1D-myo-inositol 4-phosphate => 1-Phosphatidyl-1D-myo-inositol 3,4-bisphosphate. ATP + 1-Phosphatidyl-1D-myo-inositol 4-phosphate <=> ADP + 1-Phosphatidyl-1D-myo-inositol 3,4-bisphosphate (R05795, EC 2.7.1.154). Catalysed by phosphatidylinositol-4-phosphate 3-kinase: pik3c2a (117949249), pik3c2g (117949793); phosphoinositide-3-kinase regulatory subunit alpha/beta/delta: 117944918, 117950300, pik3r3b (117950796), pik3r2 (117953620), 117954000, pik3r1 (117959815).
1-Phosphatidyl-1D-myo-inositol 3,4-bisphosphate => 1-Phosphatidyl-1D-myo-inositol 3-phosphate. D-myo-Inositol 3,4-bisphosphate + H2O <=> 1D-myo-Inositol 3-phosphate + Orthophosphate (R04372, EC 3.1.3.66). Catalysed by inositol polyphosphate-4-phosphatase: inpp4ab, inpp4aa, inpp4b.
1-Phosphatidyl-1D-myo-inositol 3-phosphate => 1-Phosphatidyl-D-myo-inositol. 1-Phosphatidyl-1D-myo-inositol 3-phosphate + H2O <=> 1-Phosphatidyl-D-myo-inositol + Orthophosphate (R03363, EC 3.1.3.64, 3.1.3.67). Catalysed by myotubularin: mtm1; phosphatidylinositol-3,4,5-trisphosphate 3-phosphatase and dual-specificity protein phosphatase PTEN: ptena (117960373).
1-Phosphatidyl-D-myo-inositol => 1-Phosphatidyl-1D-myo-inositol 3-phosphate. ATP + 1-Phosphatidyl-D-myo-inositol <=> ADP + 1-Phosphatidyl-1D-myo-inositol 3-phosphate (R03362, EC 2.7.1.137, 2.7.1.154). Catalysed by phosphatidylinositol 3-kinase: pik3c3 (117962161); phosphatidylinositol-4-phosphate 3-kinase: pik3c2a, pik3c2g; phosphoinositide-3-kinase regulatory subunit alpha/beta/delta: 117944918, 117950300, pik3r3b, pik3r2, 117954000, pik3r1.
1-Phosphatidyl-1D-myo-inositol 3-phosphate => 1-Phosphatidyl-1D-myo-inositol 3,5-bisphosphate. ATP + 1-Phosphatidyl-1D-myo-inositol 3-phosphate <=> ADP + 1-Phosphatidyl-1D-myo-inositol 3,5-bisphosphate (R05802, EC 2.7.1.150). Catalysed by 1-phosphatidylinositol-3-phosphate 5-kinase: pikfyve (117953080).
1-Phosphatidyl-1D-myo-inositol 3,5-bisphosphate => 1-Phosphatidyl-1D-myo-inositol 5-phosphate. 1-Phosphatidyl-1D-myo-inositol 3,5-bisphosphate + H2O <=> 1-Phosphatidyl-1D-myo-inositol 5-phosphate + Orthophosphate (R10928, EC 3.1.3.95). Catalysed by myotubularin: mtm1; myotubularin-related protein 1/2: mtmr1a (117935222), mtmr2 (117956119); myotubularin-related protein 3/4: mtmr3 (117944660), mtmr4 (117955005); myotubularin-related protein 6/7/8: 117936969, mtmr6 (117937973), mtmr7a (117951283); myotubularin-related protein 14: mtmr14 (117943510).
1-Phosphatidyl-1D-myo-inositol 5-phosphate => 1-Phosphatidyl-D-myo-inositol 4,5-bisphosphate. ATP + 1-Phosphatidyl-1D-myo-inositol 5-phosphate <=> ADP + 1-Phosphatidyl-D-myo-inositol 4,5-bisphosphate (R05803, EC 2.7.1.149). Catalysed by 1-phosphatidylinositol-5-phosphate 4-kinase: pip4k2aa (117938316), 117942887, pip4k2ca (117947079), 117954422.
1-Phosphatidyl-D-myo-inositol 4,5-bisphosphate => Phosphatidylinositol-3,4,5-trisphosphate. ATP + 1-Phosphatidyl-D-myo-inositol 4,5-bisphosphate <=> ADP + Phosphatidylinositol-3,4,5-trisphosphate (R04545, EC 2.7.1.153). Catalysed by phosphatidylinositol-4,5-bisphosphate 3-kinase catalytic subunit alpha/beta/delta: 117940919, pik3cb (117941822), pik3cd (117947614), 117950011, 117954189; phosphoinositide-3-kinase regulatory subunit alpha/beta/delta: 117944918, 117950300, pik3r3b, pik3r2, 117954000, pik3r1.
Phosphatidylinositol-3,4,5-trisphosphate => 1-Phosphatidyl-D-myo-inositol 4,5-bisphosphate. Phosphatidylinositol-3,4,5-trisphosphate + H2O <=> 1-Phosphatidyl-D-myo-inositol 4,5-bisphosphate + Orthophosphate (R04513, EC 3.1.3.67). Catalysed by phosphatidylinositol-3,4,5-trisphosphate 3-phosphatase and dual-specificity protein phosphatase PTEN: ptena.
1-Phosphatidyl-D-myo-inositol 4,5-bisphosphate => 1-Phosphatidyl-1D-myo-inositol 5-phosphate. 1-Phosphatidyl-D-myo-inositol 4,5-bisphosphate + H2O <=> 1-Phosphatidyl-1D-myo-inositol 5-phosphate + Orthophosphate (R08981, EC 3.1.3.78). Catalysed by phosphatidylinositol-4,5-bisphosphate 4-phosphatase: 117935074, pip4p1a (117953665), pip4p2 (117957036).
Phosphatidylinositol-3,4,5-trisphosphate => 1-Phosphatidyl-1D-myo-inositol 3,4-bisphosphate. Phosphatidylinositol-3,4,5-trisphosphate + H2O <=> 1-Phosphatidyl-1D-myo-inositol 3,4-bisphosphate + Orthophosphate (R09827, EC 3.1.3.36, 3.1.3.86). Catalysed by inositol polyphosphate 5-phosphatase INPP5B/F: inpp5b, ocrl; phosphatidylinositol-3,4,5-trisphosphate 5-phosphatase 1: inpp5d (117949856); phosphatidylinositol-3,4,5-trisphosphate 5-phosphatase 2: inppl1a (117942345), inppl1b (117951766); inositol polyphosphate 5-phosphatase INPP5E: inpp5e; synaptojanin: synj1.
1-Phosphatidyl-1D-myo-inositol 3,4-bisphosphate => 1-Phosphatidyl-1D-myo-inositol 4-phosphate. 1-Phosphatidyl-1D-myo-inositol 3,4-bisphosphate + H2O <=> 1-Phosphatidyl-1D-myo-inositol 4-phosphate + Orthophosphate (R06875, EC 3.1.3.64). Catalysed by myotubularin: mtm1.
1-Phosphatidyl-1D-myo-inositol 4-phosphate => 1,2-Diacyl-sn-glycerol + 1D-myo-Inositol 1,4-bisphosphate. 1-Phosphatidyl-1D-myo-inositol 4-phosphate + H2O <=> 1D-myo-Inositol 1,4-bisphosphate + 1,2-Diacyl-sn-glycerol (R10952, EC 3.1.4.11). Catalysed by phosphatidylinositol phospholipase C, gamma-1: plcg1, 117949908; phosphatidylinositol phospholipase C, delta: 117937390, plcd1a, 117939126, 117952975, plcd1b, 117958414; phosphatidylinositol phospholipase C, beta: plcb3, plcb2, 117960525, plcb1l, 117961882; phosphatidylinositol phospholipase C, gamma-2: plcg2; phosphatidylinositol phospholipase C, epsilon: plce1; phosphatidylinositol phospholipase C, zeta: 117949794.
1-Phosphatidyl-1D-myo-inositol 4-phosphate => 1-Phosphatidyl-D-myo-inositol. 1-Phosphatidyl-1D-myo-inositol 4-phosphate + H2O <=> 1-Phosphatidyl-D-myo-inositol + Orthophosphate (R11680, EC 3.1.3.-). Catalysed by phosphatidylinositol 4-phosphatase: sacm1lb (117946634), sacm1la (117956582); phosphatidylinositol 4-phosphatase: inpp5f (117960643).
1-Phosphatidyl-D-myo-inositol => 1-Phosphatidyl-1D-myo-inositol 5-phosphate. ATP + 1-Phosphatidyl-D-myo-inositol <=> ADP + 1-Phosphatidyl-1D-myo-inositol 5-phosphate (R10951, EC 2.7.1.150). Catalysed by 1-phosphatidylinositol-3-phosphate 5-kinase: pikfyve.

Other genes on the map
calm1a (117935949): calmodulin-1a [K02183]
calm3a (117941787): calmodulin 3a (phosphorylase kinase, delta) [K02183]
117943004: calglandulin-like isoform X1 [K02183]
calml4a (117950447): calmodulin-like protein 4a [K02183]
calm2a (117960431): calmodulin 2a (phosphorylase kinase, delta) [K02183]
117961319: calmodulin-1 [K02183]
prkcaa (117937306): protein kinase C, alpha, a isoform X1 [K02677; EC 2.7.11.13]
si:ch73-374l24.1 (117957906): protein kinase C alpha type isoform X1 [K02677; EC 2.7.11.13]
117942774: inositol 1,4,5-trisphosphate receptor type 1 isoform X1 [K04958]
itpr1b (117942903): inositol 1,4,5-trisphosphate receptor type 1 isoform X1 [K04958]
itpr2 (117949271): inositol 1,4,5-triphosphate receptor type 2 [K04959]
bpnt2 (117954874): inositol monophosphatase 3 [K15759; EC 3.1.3.7]
117954179: protein kinase C beta type isoform X1 [K19662; EC 2.7.11.13]
117957402: protein kinase C beta type-like isoform X1 [K19662; EC 2.7.11.13]
prkcg (117946209): protein kinase C gamma type [K19663; EC 2.7.11.13]

This pathway is Phosphatidylinositol signaling system - Etheostoma cragini (Arkansas darter).
KEGG pathway ecra04070
Class: Environmental Information Processing > Signal transduction
